Organism: Arsenicibacter rosenii. Proteins placed by automatic annotation (unreviewed entries).

Sub-pathway: iminoaspartate from L-aspartate (oxidase route)
Step 1 of 1: L-aspartate oxidase (EC 1.4.3.16). Genes: BLX24_17780 (A0A1S2VGU0)
  L-aspartate + O2 = iminosuccinate + H2O2 [RHEA:25876]

Sub-pathway: quinolinate from L-kynurenine
Step 2 of 3: kynureninase (EC 3.7.1.3). Genes: kynU (BLX24_00170, A0A1S2VP85)
  L-kynurenine + H2O = anthranilate + L-alanine + H(+) [RHEA:16813]
  3-hydroxy-L-kynurenine + H2O = 3-hydroxyanthranilate + L-alanine + H(+) [RHEA:25143]

Sub-pathway: quinolinate from iminoaspartate
Step 1 of 1: quinolinate synthase (EC 2.5.1.72). Genes: nadA (BLX24_17775, A0A1S2VGQ0)
  iminosuccinate + dihydroxyacetone phosphate = quinolinate + phosphate + 2 H2O + H(+) [RHEA:25888]

Sub-pathway: nicotinate D-ribonucleotide from quinolinate
Step 1 of 1: nicotinate-nucleotide diphosphorylase (carboxylating) (EC 2.4.2.19). Genes: BLX24_17770 (A0A1S2VHQ2)
  nicotinate beta-D-ribonucleotide + CO2 + diphosphate = quinolinate + 5-phospho-alpha-D-ribose 1-diphosphate + 2 H(+) [RHEA:12733]

Sub-pathway: deamido-NAD(+) from nicotinate D-ribonucleotide
Step 1 of 1: nicotinate-nucleotide adenylyltransferase (EC 2.7.7.18). Genes: nadD (BLX24_05490, A0A1S2VPY2)
  nicotinate beta-D-ribonucleotide + ATP + H(+) = deamido-NAD(+) + diphosphate [RHEA:22860]

Sub-pathway: NAD(+) from deamido-NAD(+) (L-Gln route)
Step 1 of 1: NAD(+) synthase (glutamine-hydrolyzing) (EC 6.3.5.1). Genes: nadE (BLX24_15565, A0A1S2VKT4)
  deamido-NAD(+) + L-glutamine + ATP + H2O = L-glutamate + AMP + diphosphate + NAD(+) + H(+) [RHEA:24384]

Pathway: NAD(+) biosynthesis (cofactor biosynthesis) in Arsenicibacter rosenii.
